Organism: Methylomonas koyamae. Proteins placed by automatic annotation (unreviewed entries).

Sub-pathway: precorrin-2 from uroporphyrinogen III
Step 1 of 1: uroporphyrinogen-III C-methyltransferase (EC 2.1.1.107); sirohydrochlorin ferrochelatase (EC 4.99.1.4); precorrin-2 dehydrogenase (EC 1.3.1.76). Genes: cysG (A1355_07645, A0A177NJA1), cysG (A1355_04065, A0A177NQ68)
  uroporphyrinogen III + 2 S-adenosyl-L-methionine = precorrin-2 + 2 S-adenosyl-L-homocysteine + H(+) [RHEA:32459]
  siroheme + 2 H(+) = sirohydrochlorin + Fe(2+) [RHEA:24360]
  precorrin-2 + NAD(+) = sirohydrochlorin + NADH + 2 H(+) [RHEA:15613]

Pathway: siroheme biosynthesis (porphyrin-containing compound metabolism) in Methylomonas koyamae.
